Organism: Sphingobacterium paucimobilis HER1398. Proteins placed by automatic annotation (unreviewed entries).

Sub-pathway: AMP from IMP
Step 1 of 2: adenylosuccinate synthase (EC 6.3.4.4). Genes: purA (M472_13670, U2HDI8), purA (M472_04650, U2J5Z1)
  IMP + L-aspartate + GTP = N(6)-(1,2-dicarboxyethyl)-AMP + GDP + phosphate + 2 H(+) [RHEA:15753]
Step 2 of 2: adenylosuccinate lyase (EC 4.3.2.2). Genes: M472_17125 (U2HFD4)
  N(6)-(1,2-dicarboxyethyl)-AMP = fumarate + AMP [RHEA:16853]
  (2S)-2-[5-amino-1-(5-phospho-beta-D-ribosyl)imidazole-4-carboxamido]succinate = 5-amino-1-(5-phospho-beta-D-ribosyl)imidazole-4-carboxamide + fumarate [RHEA:23920]

Pathway: AMP biosynthesis via de novo pathway (purine metabolism) in Sphingobacterium paucimobilis HER1398.
